Pathway: RNA polymerase - Aquabacterium sp. J223
KEGG pathway aqj03020
Organism: Aquabacterium sp. J223 (Prokaryotes > Bacteria > Betaproteobacteria > Aquabacterium)
Projected from a reference pathway through KEGG orthologs, so not all of it need apply to this organism.
Only part of this genome's gene assignments is listed here.
Class: Genetic Information Processing > Transcription

[Genes]
rpoA (LRS07_03500): DNA-directed RNA polymerase subunit alpha [K03040; EC 2.7.7.6]
rpoB (LRS07_03330): DNA-directed RNA polymerase subunit beta [K03043; EC 2.7.7.6]
rpoC (LRS07_03335): DNA-directed RNA polymerase subunit beta' [K03046; EC 2.7.7.6]
rpoZ (LRS07_06470): DNA-directed RNA polymerase subunit omega [K03060; EC 2.7.7.6]
